Organism: Chenopodium quinoa
Source: MapMan bin assignment (PLAZA 5.0)

Methyltransferase component Nop1/fibrillarin (2):
- LOC110693844 (mediator of RNA polymerase II transcription subunit 36a-like)
- LOC110729614 (mediator of RNA polymerase II transcription subunit 36a-like)

Scaffold component Nop56 (3):
LOC110731242, AUR62029640, AUR62012809

Scaffold component Nop58 (2):
- AUR62005026
- AUR62000941

Component Snu13 (2):
AUR62011121, LOC110725655

Auxiliary assembly component NUFIP (2):
LOC110724600 AUR62034103

MapMan bin: Protein biosynthesis > ribosome biogenesis > rRNA biosynthesis > post-transcriptional rRNA modification > methylation > C/D small nucleolar ribonucleoprotein (snoRNP) rRNA methylation complex
Identifier: 17.1.1.2.1.5
Parent bin: Protein biosynthesis > ribosome biogenesis > rRNA biosynthesis > post-transcriptional rRNA modification > methylation
Child terms with annotated genes: Protein biosynthesis > ribosome biogenesis > rRNA biosynthesis > post-transcriptional rRNA modification > methylation > C/D small nucleolar ribonucleoprotein (snoRNP) rRNA methylation complex > methyltransferase component Nop1/fibrillarin (2); Protein biosynthesis > ribosome biogenesis > rRNA biosynthesis > post-transcriptional rRNA modification > methylation > C/D small nucleolar ribonucleoprotein (snoRNP) rRNA methylation complex > snoRNP scaffold component Nop56 (3); Protein biosynthesis > ribosome biogenesis > rRNA biosynthesis > post-transcriptional rRNA modification > methylation > C/D small nucleolar ribonucleoprotein (snoRNP) rRNA methylation complex > snoRNP scaffold component Nop58 (2); Protein biosynthesis > ribosome biogenesis > rRNA biosynthesis > post-transcriptional rRNA modification > methylation > C/D small nucleolar ribonucleoprotein (snoRNP) rRNA methylation complex > component Snu13 (2); Protein biosynthesis > ribosome biogenesis > rRNA biosynthesis > post-transcriptional rRNA modification > methylation > C/D small nucleolar ribonucleoprotein (snoRNP) rRNA methylation complex > auxiliary assembly component NUFIP (2)
